# Mycolic acid biosynthesis - Pseudarthrobacter phenanthrenivorans
KEGG pathway apn00074
Organism: Pseudarthrobacter phenanthrenivorans (Prokaryotes > Bacteria > Actinomycetota > Pseudarthrobacter)
Projected from a reference pathway through KEGG orthologs, so not all of it need apply to this organism.
Class: Metabolism > Lipid metabolism

Reactions
* Acetyl-CoA => Malonyl-CoA. ATP + Acetyl-CoA + HCO3- <=> ADP + Orthophosphate + Malonyl-CoA (R00742, EC 6.4.1.2). Catalysed by acetyl-CoA/propionyl-CoA/long-chain acyl-CoA carboxylase, biotin carboxylase, biotin carboxyl carrier protein: Asphe3_06680, Asphe3_12820.
* Malonyl-CoA + Acyl-carrier protein => Malonyl-[acyl-carrier protein]. Malonyl-CoA + Acyl-carrier protein <=> CoA + Malonyl-[acyl-carrier protein] (R01626, EC 2.3.1.39). Catalysed by [acyl-carrier-protein] S-malonyltransferase: Asphe3_23340.
* Very-long-chain acyl-CoA => Very-long-chain alpha-carboxyacyl-CoA. ATP + Very-long-chain acyl-CoA + HCO3- <=> ADP + Orthophosphate + Very-long-chain alpha-carboxyacyl-CoA (R13256, EC 6.4.1.-). Catalysed by acetyl-CoA/propionyl-CoA/long-chain acyl-CoA carboxylase, biotin carboxylase, biotin carboxyl carrier protein: Asphe3_06680, Asphe3_12820; propionyl-CoA/long-chain acyl-CoA carboxylase carboxyl transferase subunit: Asphe3_12900; acyl-CoA carboxylase epsilon subunit: Asphe3_12890.
* Apo-[acyl-carrier protein] => Acyl-carrier protein. CoA + Apo-[acyl-carrier protein] <=> Adenosine 3',5'-bisphosphate + Acyl-carrier protein (R01625, EC 2.7.8.7). Catalysed by holo-[acyl-carrier protein] synthase: Asphe3_27520.

Other genes on the map
* Asphe3_00680: acyl carrier protein [K02078]
* Asphe3_23360: acyl carrier protein [K02078]
